Pathway: Homologous recombination - Haloferax mediterranei
KEGG pathway hme03440
Organism: Haloferax mediterranei (Prokaryotes > Archaea > Methanobacteriota > Haloferax)
Derived from the reference map by orthology, which does not show that the pathway is active here.
Class: Genetic Information Processing > Replication and repair

Genes:
recJ (HFX_0084): single-stranded-DNA-specific exonuclease [K07462; EC 3.1.-.-]
rpaB (HFX_0492): replication factor A [K07466]
